A KEGG organism pathway
Organism: Acholeplasma oculi (Prokaryotes > Bacteria > Mycoplasmatota > Acholeplasma)
The steps and any description are KEGG's general ones. This genome's genes are matched to them by orthology.

[Reaction sequence 1]
(1) Glycine + Lipoylprotein <=> [Protein]-S8-aminomethyldihydrolipoyllysine + CO2 (R03425, EC 1.4.4.2). Catalysed by glycine cleavage system P protein (glycine dehydrogenase) subunit 1: gcvP1 (Aocu_10460); glycine cleavage system P protein (glycine dehydrogenase) subunit 2: gcvP2 (Aocu_10470).
(2) [Protein]-S8-aminomethyldihydrolipoyllysine + Tetrahydrofolate <=> Dihydrolipoylprotein + 5,10-Methylenetetrahydrofolate + Ammonia (R04125, EC 2.1.2.10). Catalysed by glycine cleavage system T protein (aminomethyltransferase): gcvT (Aocu_10440).
(3) Dihydrolipoylprotein => Lipoylprotein. Dihydrolipoylprotein + NAD+ <=> Lipoylprotein + NADH + H+ (R03815, EC 1.8.1.4). Catalysed by dihydrolipoyl dehydrogenase: lpd (Aocu_00930).
(4) From the substrate of step 2: Glycine + Tetrahydrofolate => Ammonia + 5,10-Methylenetetrahydrofolate. Glycine + Tetrahydrofolate + NAD+ <=> 5,10-Methylenetetrahydrofolate + Ammonia + CO2 + NADH + H+ (R01221, EC 1.4.1.27). Catalysed by glycine cleavage system P protein (glycine dehydrogenase) subunit 1: gcvP1; glycine cleavage system P protein (glycine dehydrogenase) subunit 2: gcvP2; dihydrolipoyl dehydrogenase: lpd; glycine cleavage system T protein (aminomethyltransferase): gcvT; glycine cleavage system H protein: gcvH (Aocu_10450).

[Further reactions]
- L-Aspartate => 4-Phospho-L-aspartate. ATP + L-Aspartate <=> ADP + 4-Phospho-L-aspartate (R00480, EC 2.7.2.4). Catalysed by aspartate kinase: thrA (Aocu_09000).
- 4-Phospho-L-aspartate => L-Aspartate 4-semialdehyde. L-Aspartate 4-semialdehyde + Orthophosphate + NADP+ <=> 4-Phospho-L-aspartate + NADPH + H+ (R02291, EC 1.2.1.11). Catalysed by aspartate-semialdehyde dehydrogenase: asd (Aocu_08980).
- Glycine <=> L-Serine. 5,10-Methylenetetrahydrofolate + Glycine + H2O <=> Tetrahydrofolate + L-Serine (R00945, EC 2.1.2.1). Catalysed by glycine hydroxymethyltransferase: glyA (Aocu_13950).
- L-Serine => Pyruvate. L-Serine <=> Pyruvate + Ammonia (R00220, EC 4.3.1.17). Catalysed by L-serine dehydratase: sdaA (Aocu_05690).
- L-Serine => L-Tryptophan. L-Serine + Indoleglycerol phosphate <=> L-Tryptophan + D-Glyceraldehyde 3-phosphate + H2O (R02722, EC 4.2.1.20). Catalysed by tryptophan synthase beta chain: trpB (Aocu_00740).
- 2-Phospho-D-glycerate <=> 3-Phospho-D-glycerate (R01518, EC 5.4.2.12). Catalysed by 2,3-bisphosphoglycerate-independent phosphoglycerate mutase: gpmI (Aocu_10420).

[Compounds on the reference map, across all species]
CO2; Ammonia; Pyruvate; Glycine; Glyoxylate; L-Aspartate; L-Serine; L-Tryptophan; L-Cysteine; Tetrahydrofolate; 2-Oxobutanoate; Choline; 5,10-Methylenetetrahydrofolate; Hydroxypyruvate; L-Threonine; 3-Phospho-D-glycerate; Sarcosine; D-Glycerate; L-Homoserine; Creatine; 5-Aminolevulinate; L-Aspartate 4-semialdehyde; Methylglyoxal; Betaine aldehyde; Guanidinoacetate; 2-Phospho-D-glycerate; Betaine; D-Serine; 1,3-Diaminopropane; O-Phospho-L-serine; N,N-Dimethylglycine; O-Phospho-L-homoserine; [Protein]-S8-aminomethyldihydrolipoyllysine; Aminoacetone; Lipoylprotein; L-Cystathionine; Phosphatidylserine; Dihydrolipoylprotein; 4-Phospho-L-aspartate; (R)-1-Aminopropan-2-ol; 3-Phosphonooxypyruvate; L-2,4-Diaminobutanoate; L-2-Amino-3-oxobutanoic acid; L-Allothreonine; Ectoine; N(gamma)-Acetyldiaminobutyrate; 5-Hydroxyectoine; N(alpha)-Acetyl-L-2,4-diaminobutyrate; (2S,3S)-2-Acetamido-3-hydroxy-4-aminobutyrate; 4-Amino-L-allothreonine

Name of this pathway: Glycine, serine and threonine metabolism - Acholeplasma oculi
KEGG pathway aoc00260
Class: Metabolism > Amino acid metabolism

Serine is derived from 3-phospho-D-glycerate, an intermediate of glycolysis, and glycine is derived from serine. Threonine is an essential amino acid, which animals cannot synthesize. In bacteria and plants, threonine is derived from aspartate.

[Modules complete in this genome]
- Glycine cleavage system (M00621)

[Related pathways]
- Glycolysis / Gluconeogenesis; Citrate cycle (TCA cycle); Purine metabolism; Alanine, aspartate and glutamate metabolism; Cysteine and methionine metabolism; Valine, leucine and isoleucine biosynthesis; Lysine biosynthesis; Arginine and proline metabolism; Cyanoamino acid metabolism; D-Amino acid metabolism; Glycerophospholipid metabolism; Sphingolipid metabolism; Pyruvate metabolism; Glyoxylate and dicarboxylate metabolism; Propanoate metabolism; Methane metabolism; Porphyrin metabolism
